L-tryptophan biosynthesis in Vibrio ezurae NBRC 102218

Class: Amino-acid biosynthesis. Proteins placed by automatic annotation (unreviewed entries).

Sub-pathway: L-tryptophan from chorismate
Step 1 of 5: anthranilate synthase (EC 4.1.3.27). Genes: trpE (VEZ01S_12_00060, U3AHM2)
  chorismate + L-glutamine = anthranilate + pyruvate + L-glutamate + H(+) [RHEA:21732]
Step 2 of 5: anthranilate phosphoribosyltransferase (EC 2.4.2.18). Genes: trpD (VEZ01S_12_00040, U3CDS0)
  N-(5-phospho-beta-D-ribosyl)anthranilate + diphosphate = 5-phospho-alpha-D-ribose 1-diphosphate + anthranilate [RHEA:11768]
Step 4 of 5: indole-3-glycerol-phosphate synthase (EC 4.1.1.48); phosphoribosylanthranilate isomerase (EC 5.3.1.24). Genes: trpF (VEZ01S_12_00030, U3CMR4)
  1-(2-carboxyphenylamino)-1-deoxy-D-ribulose 5-phosphate + H(+) = (1S,2R)-1-C-(indol-3-yl)glycerol 3-phosphate + CO2 + H2O [RHEA:23476]
  N-(5-phospho-beta-D-ribosyl)anthranilate = 1-(2-carboxyphenylamino)-1-deoxy-D-ribulose 5-phosphate [RHEA:21540]
Step 5 of 5: tryptophan synthase (EC 4.2.1.20). Genes: trpA (VEZ01S_12_00010, U3AHM0), trpB (VEZ01S_12_00020, U3B1T8)
  (1S,2R)-1-C-(indol-3-yl)glycerol 3-phosphate + L-serine = D-glyceraldehyde 3-phosphate + L-tryptophan + H2O [RHEA:10532]
